Lipoprotein biosynthesis (N-acyl transfer) in Micromonospora rosaria

Class: Protein modification. Proteins placed by automatic annotation (unreviewed entries).

Member: apolipoprotein N-acyltransferase (EC 2.3.1.269). Genes: lnt (AWW66_31005, A0A136PIK1)
  N-terminal S-1,2-diacyl-sn-glyceryl-L-cysteinyl-[lipoprotein] + a glycerophospholipid = N-acyl-S-1,2-diacyl-sn-glyceryl-L-cysteinyl-[lipoprotein] + a 2-acyl-sn-glycero-3-phospholipid + H(+) [RHEA:48228]
